glycolysis I (from glucose 6-phosphate) in Chordaria linearis
Subsystem of 16bestgem Chordaria linearis, a genome-scale metabolic model of Chordaria linearis. It holds 11 reactions and 68 genes.

1. 2-Phospho-D-glycerate hydro-lyase (2PGADEHYDRAT-RXN)
   2-phospho-D-glycerate ⇌ phosphoenolpyruvate + H2O  (cytosol)
   Genes: (C_linearis_contig8_15537_1) or (C_linearis_contig4_9927_1) or (C_linearis_contig3_7690_1) or (C_linearis_contig39_9694_1)

2. ATP:pyruvate O2-phosphotransferase (PEPDEPHOS-RXN)
   H+ + phosphoenolpyruvate + ADP → pyruvate + ATP  (cytosol)
   Genes: (C_linearis_contig15_3370_1) or (C_linearis_contig4_9926_1) or (C_linearis_contig80_15888_1) or (C_linearis_contig54_12337_1) or (C_linearis_contig28_7069_1)

3. 2-Phospho-D-glycerate 2,3-phosphomutase (3PGAREARR-RXN)
   2-phospho-D-glycerate ⇌ 3-phospho-D-glycerate  (cytosol)
   Genes: (C_linearis_contig24_6142_1) or (C_linearis_contig26_6646_1) or (C_linearis_contig114_1610_1) or (C_linearis_contig1_301_1) or (C_linearis_contig10_484_1) or (C_linearis_contig54_12383_1) or (C_linearis_contig107_1011_1) or (C_linearis_contig63_13582_1) or (C_linearis_contig16_3623_1) or (C_linearis_contig13_2477_1) or (C_linearis_contig1_301_1 and C_linearis_contig62_13539_1)

4. ATP:3-phospho-D-glycerate 1-phosphotransferase (PHOSGLYPHOS-RXN)
   3-phospho-D-glycerate + ATP ⇌ 3-phospho-D-glyceroyl phosphate + ADP  (cytosol)
   Genes: (C_linearis_contig21_5452_1) or (C_linearis_contig13_2517_1 and C_linearis_contig22_5732_1) or (C_linearis_contig9_16535_1) or (C_linearis_contig22_5732_1) or (C_linearis_contig38_9527_1) or (C_linearis_contig11_1207_1) or (C_linearis_contig42_10473_1) or (C_linearis_contig13_2517_1) or (C_linearis_contig13_2325_1) or (C_linearis_contig21_5452_1 and C_linearis_contig3_7616_1)

5. D-Glyceraldehyde-3-phosphate:NAD+ oxidoreductase(phosphorylating) (GAPOXNPHOSPHN-RXN)
   D-glyceraldehyde 3-phosphate + phosphate + NAD+ ⇌ H+ + 3-phospho-D-glyceroyl phosphate + NADH  (cytosol)
   Genes: (C_linearis_contig21_5318_1) or (C_linearis_contig117_1703_1) or (C_linearis_contig67_14014_1) or (C_linearis_contig15_3184_1) or (C_linearis_contig90_16784_1) or (C_linearis_contig2_4982_1) or (C_linearis_contig67_14014_1 and C_linearis_contig117_1703_1) or (C_linearis_contig66_13932_1)

6. 2-Phospho-D-glycerate 2,3-phosphomutase (RXN-15513)
   2-phospho-D-glycerate ⇌ 3-phospho-D-glycerate  (cytosol)
   Genes: (C_linearis_contig16_3623_1) or (C_linearis_contig26_6646_1) or (C_linearis_contig7_14620_1) or (C_linearis_contig24_6142_1) or (C_linearis_contig63_13582_1) or (C_linearis_contig20_5088_1) or (C_linearis_contig54_12383_1) or (C_linearis_contig1_301_1 and C_linearis_contig62_13539_1) or (C_linearis_contig1_301_1) or (C_linearis_contig114_1610_1)

7. beta-D-Glucose 6-phosphate ketol-isomerase (PGLUCISOM-RXN)
   α-D-glucose 6-phosphate ⇌ β-D-fructofuranose 6-phosphate  (cytosol)
   Genes: (C_linearis_contig20_5061_1) or (C_linearis_contig2_4957_1) or (C_linearis_contig38_9451_1) or (C_linearis_contig38_9451_1 and C_linearis_contig20_5061_1) or (C_linearis_contig2_4729_1)

8. 6-phosphofructokinase (6PFRUCTPHOS-RXN)
   ATP + β-D-fructofuranose 6-phosphate → H+ + ADP + β-D-fructofuranose 1,6-bisphosphate  (cytosol)
   Genes: (C_linearis_contig15_3381_1 and C_linearis_contig47_11095_1 and C_linearis_contig15_3380_1) or (C_linearis_contig15_3381_1) or (C_linearis_contig13_2233_1) or (C_linearis_contig47_11095_1) or (C_linearis_contig8_15524_1) or (C_linearis_contig31_8423_1) or (C_linearis_contig15_3381_1 and C_linearis_contig15_3380_1)

9. 1,6-Diphosphofructose aldolase (F16ALDOLASE-RXN)
   β-D-fructofuranose 1,6-bisphosphate ⇌ D-glyceraldehyde 3-phosphate + glycerone phosphate  (cytosol)
   Genes: (C_linearis_contig13_2305_1) or (C_linearis_contig14_2883_1) or (C_linearis_contig23_5938_1) or (C_linearis_contig51_12003_1) or (C_linearis_contig59_12941_1) or (C_linearis_contig19_4463_1) or (C_linearis_contig24_6160_1) or (C_linearis_contig42_10508_1) or (C_linearis_contig20_5055_1) or (C_linearis_contig42_10508_1 and C_linearis_contig24_6160_1) or (C_linearis_contig89_16410_1) or (C_linearis_contig40_10126_1)

10. D-Glyceraldehyde-3-phosphate ketol-isomerase (TRIOSEPISOMERIZATION-RXN)
   D-glyceraldehyde 3-phosphate ⇌ glycerone phosphate  (cytosol)
   Genes: (C_linearis_contig67_14014_1) or (C_linearis_contig106_990_1) or (C_linearis_contig66_13932_1) or (C_linearis_contig21_5452_1)

11. fructose 1,6-bisphosphate 1-phosphatase (F16BDEPHOS-RXN)
   β-D-fructofuranose 1,6-bisphosphate + H2O → β-D-fructofuranose 6-phosphate + phosphate  (cytosol)
   Genes: (C_linearis_contig15_3287_1) or (C_linearis_contig6_13192_1) or (C_linearis_contig30_8169_1) or (C_linearis_contig87_16325_1) or (C_linearis_contig8_15609_1) or (C_linearis_contig22_5661_1) or (C_linearis_contig47_11156_1) or (C_linearis_contig49_11435_1) or (C_linearis_contig30_8169_1 and C_linearis_contig15_3287_1)